EMBL GEMs Nocardioides jensenii JCM 1364 NBRC 14755: Glycine and Serine Metabolism
Organism: Nocardioides jensenii JCM 1364 NBRC 14755
9 reactions and 13 genes.
The model file names no subsystems; reactions are grouped by the subsystem or pathway that their identifiers have in BiGG, VMH, KEGG or MetaCyc, so a group may be only a fragment of its pathway.

reaction | equation | compartment | EC | gene rule | PMID
D-serine dehydrogenase | NADP+ + D-Serine <=> 2-Aminomalonate semialdehyde + H+ + NADPH | cytosol | - | WP_067439599.1 | -
L-serine dehydrogenase | NADP+ + L-Serine <=> 2-Aminomalonate semialdehyde + H+ + NADPH | cytosol | 1.1.1.276 | WP_067439599.1 | -
Glycerate kinase | ATP + (R)-Glycerate => D-Glycerate 2-phosphate + ADP + H+ | cytosol | 2.7.1.31 | WP_067434256.1 | -
Phosphoglycerate dehydrogenase | 3-Phospho-D-glycerate + NAD+ => 3-Phosphohydroxypyruvate + H+ + NADH | cytosol | 1.1.1.95 | WP_067430047.1 or WP_067441265.1 or WP_082748519.1 | -
Phosphoserine transaminase | 3-Phosphohydroxypyruvate + L-Glutamate => 2-Oxoglutarate + O-Phospho-L-serine | cytosol | 2.6.1.52 | WP_067434984.1 | -
Phosphoserine phosphatase (L-serine) | H2O + O-Phospho-L-serine => Phosphate + L-Serine | cytosol | 3.1.3.3 | WP_067429918.1 or WP_067435832.1 or WP_067441944.1 | -
Glycine hydroxymethyltransferase, reversible | L-Serine + 5,6,7,8-Tetrahydrofolate <=> Glycine + H2O + 5,10-Methylenetetrahydrofolate | cytosol | 2.1.2.1 | WP_067432105.1 | -
L-serine deaminase | L-Serine => Ammonium + Pyruvate | cytosol | 4.3.1.19 | WP_067436339.1 or WP_082748542.1 | -
L-threonine dehydrogenase | NAD+ + L-Threonine => L-2-Amino-3-oxobutanoate + H+ + NADH | cytosol | 1.1.1.103 | WP_067441977.1 | -